Pentose and glucuronate interconversions - Thiomicrolovo immobilis
KEGG pathway timm00040
Organism: Thiomicrolovo immobilis (Prokaryotes > Bacteria > Campylobacterota > Thiomicrolovo)
Derived from the reference map by orthology, which does not show that the pathway is active here.
Only part of this genome's gene assignments is listed here.
Class: Metabolism > Carbohydrate metabolism

## Reactions
  D-Glucose 1-phosphate => UDP-glucose. UTP + D-Glucose 1-phosphate <=> Diphosphate + UDP-glucose (R00289, EC 2.7.7.9). Catalysed by UTP--glucose-1-phosphate uridylyltransferase: galU (WCX72_07770).
  D-Ribulose 5-phosphate <=> D-Xylulose 5-phosphate (R01529, EC 5.1.3.1). Catalysed by ribulose-phosphate 3-epimerase: rpe (WCX72_02195).
